Organism: Photobacterium swingsii. Proteins placed by automatic annotation (unreviewed entries).

Sub-pathway: AMP from ADP
Step 1 of 1: adenylate kinase (EC 2.7.4.3). Genes: adk (C9I94_01380, A0A0J8VBJ4)
  AMP + ATP = 2 ADP [RHEA:12973]

Sub-pathway: AMP from adenine
Step 1 of 1: adenine phosphoribosyltransferase (EC 2.4.2.7). Genes: apt (C9I94_01345, A0A0J8XZ15)
  AMP + diphosphate = 5-phospho-alpha-D-ribose 1-diphosphate + adenine [RHEA:16609]

Pathway: AMP biosynthesis via salvage pathway (purine metabolism) in Photobacterium swingsii.
